A KEGG organism pathway
Organism: Dactylosporangium sp. AC04546 (Prokaryotes > Bacteria > Actinomycetota > Dactylosporangium)
Projected from a reference pathway through KEGG orthologs, so not all of it need apply to this organism.
Only part of this genome's gene assignments is listed here.

## Reaction sequence 1 (genes listed for only part of it)
Step 1: Chorismate => Anthranilate. Reaction R00985 or R00986.
Step 2: Anthranilate <=> N-(5-Phospho-D-ribosyl)anthranilate. N-(5-Phospho-D-ribosyl)anthranilate + Diphosphate <=> Anthranilate + 5-Phospho-alpha-D-ribose 1-diphosphate (R01073, EC 2.4.2.18). Catalysed by anthranilate phosphoribosyltransferase: trpD (KZZ52_51140).
Step 3: N-(5-Phospho-D-ribosyl)anthranilate <=> 1-(2-Carboxyphenylamino)-1-deoxy-D-ribulose 5-phosphate (R03509, EC 5.3.1.24). Catalysed by phosphoribosyl isomerase A: priA (KZZ52_50415).
Step 4: 1-(2-Carboxyphenylamino)-1-deoxy-D-ribulose 5-phosphate <=> Indoleglycerol phosphate. 1-(2-Carboxyphenylamino)-1-deoxy-D-ribulose 5-phosphate <=> Indoleglycerol phosphate + CO2 + H2O (R03508, EC 4.1.1.48). Catalysed by indole-3-glycerol phosphate synthase: trpC (KZZ52_50310).
Step 5: Indoleglycerol phosphate <=> L-Tryptophan. L-Serine + Indoleglycerol phosphate <=> L-Tryptophan + D-Glyceraldehyde 3-phosphate + H2O (R02722, EC 4.2.1.20). Catalysed by tryptophan synthase alpha chain: trpA (KZZ52_50300), trpA (KZZ52_55480); tryptophan synthase beta chain: trpB (KZZ52_50305).

## Further reactions
2-Dehydro-3-deoxy-D-arabino-heptonate 7-phosphate => 3-Dehydroquinate. 2-Dehydro-3-deoxy-D-arabino-heptonate 7-phosphate <=> 3-Dehydroquinate + Orthophosphate (R03083, EC 4.2.3.4). Catalysed by 3-dehydroquinate synthase: aroB (KZZ52_48240).
3-Dehydroquinate <=> 3-Dehydroshikimate. 3-Dehydroquinate <=> 3-Dehydroshikimate + H2O (R03084, EC 4.2.1.10). Catalysed by 3-dehydroquinate dehydratase I: aroD (KZZ52_08575).
Shikimate 3-phosphate <=> 5-O-(1-Carboxyvinyl)-3-phosphoshikimate. Phosphoenolpyruvate + Shikimate 3-phosphate <=> Orthophosphate + 5-O-(1-Carboxyvinyl)-3-phosphoshikimate (R03460, EC 2.5.1.19). Catalysed by 3-phosphoshikimate 1-carboxyvinyltransferase: aroA (KZZ52_05600), aroA (KZZ52_51390).
5-O-(1-Carboxyvinyl)-3-phosphoshikimate => Chorismate. 5-O-(1-Carboxyvinyl)-3-phosphoshikimate <=> Chorismate + Orthophosphate (R01714, EC 4.2.3.5). Catalysed by chorismate synthase: aroC (KZZ52_48250).
Prephenate => Phenylpyruvate. Prephenate <=> Phenylpyruvate + H2O + CO2 (R01373, EC 4.2.1.51). Catalysed by prephenate dehydratase: pheA (KZZ52_27440), pheA (KZZ52_59425).
Phenylpyruvate <=> L-Phenylalanine. L-Phenylalanine + 2-Oxoglutarate <=> Phenylpyruvate + L-Glutamate (R00694, EC 2.6.1.1). Catalysed by aspartate aminotransferase: KZZ52_31830.
3-(4-Hydroxyphenyl)pyruvate <=> L-Tyrosine. L-Tyrosine + 2-Oxoglutarate <=> 3-(4-Hydroxyphenyl)pyruvate + L-Glutamate (R00734, EC 2.6.1.1). Catalysed by aspartate aminotransferase: KZZ52_31830.
L-Arogenate => L-Phenylalanine. L-Arogenate <=> L-Phenylalanine + H2O + CO2 (R00691, EC 4.2.1.51). Catalysed by prephenate dehydratase: pheA.
Indoleglycerol phosphate <=> Indole. Indoleglycerol phosphate <=> Indole + D-Glyceraldehyde 3-phosphate (R02340, EC 4.2.1.20). Catalysed by tryptophan synthase alpha chain: trpA; tryptophan synthase beta chain: trpB.
Indole => L-Tryptophan. L-Serine + Indole <=> L-Tryptophan + H2O (R00674, EC 4.2.1.20). Catalysed by tryptophan synthase alpha chain: trpA; tryptophan synthase beta chain: trpB.

The pathway described above: Phenylalanine, tyrosine and tryptophan biosynthesis - Dactylosporangium sp. AC04546
KEGG pathway dact00400
Class: Metabolism > Amino acid metabolism
